# RNA degradation - Limosilactobacillus portuensis
KEGG pathway lpor03018
Organism: Limosilactobacillus portuensis (Prokaryotes > Bacteria > Bacilli > Limosilactobacillus)
Genes are placed on KEGG's reference pathway by orthology. The organism may not use every step.
Class: Genetic Information Processing > Folding, sorting and degradation

[Genes]
eno (PRK60_06995): phosphopyruvate hydratase [K01689; EC 4.2.1.11]
rnr (PRK60_06970): ribonuclease R [K12573; EC 3.1.13.1]
PRK60_08150: DEAD/DEAH box helicase [K05592; EC 5.6.2.7]
PRK60_04135: RecQ family ATP-dependent DNA helicase [K03654; EC 5.6.2.4]
rny (PRK60_06095): ribonuclease Y [K18682; EC 3.1.-.-]
PRK60_01240: ribonuclease J [K12574; EC 3.1.-.-]
PRK60_05445: ribonuclease J [K12574; EC 3.1.-.-]
dnaK (PRK60_05160): molecular chaperone DnaK [K04043]
groL (PRK60_07190): chaperonin GroEL [K04077; EC 5.6.1.7]
PRK60_07245: RNA degradosome polyphosphate kinase [K00937; EC 2.7.4.1]
